Novobiocin biosynthesis - Xanthomonas bundabergensis
KEGG pathway xbn00401
Organism: Xanthomonas bundabergensis (Prokaryotes > Bacteria > other Gammaproteobacteria > Xanthomonas)
The steps and any description are KEGG's general ones. This genome's genes are matched to them by orthology.
Only part of this genome's gene assignments is listed here.
Class: Metabolism > Biosynthesis of other secondary metabolites

[Reactions]
L-Tyrosine <=> 3-(4-Hydroxyphenyl)pyruvate. L-Tyrosine + 2-Oxoglutarate <=> 3-(4-Hydroxyphenyl)pyruvate + L-Glutamate (R00734, EC 2.6.1.9). Catalysed by histidinol-phosphate aminotransferase: AB3X10_04850.
